LPS O-antigen biosynthesis in Vibrio superstes NBRC 103154

Class: Bacterial outer membrane biogenesis. Proteins placed by automatic annotation (unreviewed entries).

Member: dTDP-4-dehydrorhamnose reductase (EC 1.1.1.133). Genes: VSU01S_35770 (A0A511QXS0)
  dTDP-beta-L-rhamnose + NADP(+) = dTDP-4-dehydro-beta-L-rhamnose + NADPH + H(+) [RHEA:21796]
